EMBL GEMs Vibrio gazogenes ATCC 43942: Reactions with no subsystem
Organism: Vibrio gazogenes ATCC 43942
19 reactions and 10 genes.

1. Alcohol dehydrogenase (butanol) NADP depnedent, EC 1.1.1, 1.1.1.-, 1.1.1.1
   Nicotinamide adenine dinucleotide phosphate + Butanol → Butanal + H+ + Nicotinamide adenine dinucleotide phosphate - reduced  (cytosol)
   Genes: WP_088134781.1

2. Arsenate reductase (thioredoxin), EC 1.20.4.4
   Arsenate + Reduced thioredoxin → Arsenite + H2O + Oxidized thioredoxin  (cytosol)
   Genes: WP_021020255.1

3. NAD(P)H-flavin oxidoreductase, EC 1.5.1.39
   Reduced FMN + Nicotinamide adenine dinucleotide phosphate → FMN + H+ + Nicotinamide adenine dinucleotide phosphate - reduced  (cytosol)
   Genes: WP_088133024.1

4. Flavodoxin reductase (NADPH), EC 1.19.1.1, 1.19.1.
   H+ + Nicotinamide adenine dinucleotide phosphate - reduced + Flavodoxin (oxidized) - obsolete → Nicotinamide adenine dinucleotide phosphate + Flavodoxin (reduced) - obsolete  (cytosol)

5. Glutaredoxin reductase, EC 1.8.4.2
   Glutaredoxin (oxidized) + 2 Reduced glutathione → Glutaredoxin (reduced) + Oxidized glutathione  (cytosol)
   Genes: WP_027694050.1 or WP_088133303.1

6. SCYSSL
   2 Reduced glutathione + S-Sulfo-L-cysteine ⇌ L-Cysteine + Oxidized glutathione + H+ + Sulfite  (cytosol)

7. Biomass reaction
   0.000215957 10-Formyltetrahydrofolate + 0.497466 L-Alanine + 0.000215957 S-Adenosyl-L-methionine + 0.286451 L-Arginine + 0.233442 L-Asparagine + 0.233442 L-Aspartate + 52.4155 ATP + 0.00504062 Calcium + 0.00504062 Chloride + 0.000557809 Coenzyme A + 9.68419e-05 Co2+ + 0.129292 CTP + 0.000686609 Cu2+ + 0.0886878 L-Cysteine + 0.0253397 DATP + 0.0261638 DCTP + 0.0261638 DGTP + 0.0253397 DTTP + 0.000215957 Flavin adenine dinucleotide oxidized + 0.00650293 Fe2+ + 0.00756142 Fe3+ + 0.254849 L-Glutamine + 0.254849 L-Glutamate + 0.59329 Glycine + 0.208303 GTP + 47.0666 H2O + 0.0917461 L-Histidine + 0.281354 L-Isoleucine + 0.189029 Potassium + 0.436303 L-Leucine + 0.332324 L-Lysine + 0.148832 L-Methionine + 0.00840103 Magnesium + 0.000215957 5,10-Methylenetetrahydrofolate + 0.000669178 Mn2+ + 9.68419e-05 Menaquinol 8 + 0.00177318 Nicotinamide adenine dinucleotide + 0.000432883 Nicotinamide adenine dinucleotide phosphate + 0.179414 L-Phenylalanine + 0.214074 L-Proline + 0.000215957 Pyridoxal 5'-phosphate + 0.000215957 Riboflavin + 0.208977 L-Serine + 0.004201 Sulfate + 0.000215957 5,6,7,8-Tetrahydrofolate + 0.000215957 Thiamine diphosphate + 0.245675 L-Threonine + 0.0550478 L-Tryptophan + 0.133541 L-Tyrosine + 0.0968419 Undecaprenyl-diphospho-N-acetylmuramoyl-(N-acetylglucosamine)-L-ala-D-glu-meso-2,6-diaminopimeloyl-D-ala-D-ala + 0.139553 UTP + 0.409798 L-Valine + 0.000330231 Zinc → 52.2462 ADP + 52.2462 H+ + 52.242 Phosphate + 0.749462 Diphosphate  (cytosol)

8. 2-hydroxyhepta-2,4-diene-1,7-dioate isomerase
   2-Hydroxyhepta-2-4-dienedioate ⇌ 2-Oxohept-3-ene-1,7-dioate  (cytosol)

9. Acetohydroxy acid isomeroreductase, EC 1.1.1.86
   (S)-2-Acetolactate + H+ + Nicotinamide adenine dinucleotide phosphate - reduced → (R)-2,3-Dihydroxy-3-methylbutanoate + Nicotinamide adenine dinucleotide phosphate  (cytosol)
   Genes: WP_088133896.1

10. 3-ketoacyl-CoA thiolase, EC 2.3.1.9
   3-Oxohexanoyl-CoA + Coenzyme A → Acetyl-CoA + Butanoyl-CoA  (cytosol)
   Genes: WP_021021398.1 or WP_088134334.1

11. 3-ketoacyl-CoA thiolase, EC 2.3.1.9
   3-Oxooctanoyl-CoA + Coenzyme A → Acetyl-CoA + Hexanoyl-CoA (n-C6:0CoA)  (cytosol)
   Genes: WP_021021398.1 or WP_088134334.1

12. 3-ketoacyl-CoA thiolase, EC 2.3.1.9
   3-Oxodecanoyl-CoA + Coenzyme A → Acetyl-CoA + Octanoyl-CoA (n-C8:0CoA)  (cytosol)
   Genes: WP_021021398.1 or WP_088134334.1

13. 3-ketoacyl-CoA thiolase, EC 2.3.1.9
   3-Oxododecanoyl-CoA + Coenzyme A → Acetyl-CoA + Decanoyl-CoA (n-C10:0CoA)  (cytosol)
   Genes: WP_021021398.1 or WP_088134334.1

14. 3-ketoacyl-CoA thiolase, EC 2.3.1.9
   3-Oxotetradecanoyl-CoA + Coenzyme A → Acetyl-CoA + Dodecanoyl-CoA (n-C12:0CoA)  (cytosol)
   Genes: WP_021021398.1 or WP_088134334.1

15. 3-ketoacyl-CoA thiolase, EC 2.3.1.9
   3-Oxohexadecanoyl-CoA + Coenzyme A → Acetyl-CoA + Tetradecanoyl-CoA (n-C14:0CoA)  (cytosol)
   Genes: WP_021021398.1 or WP_088134334.1

16. Xylose isomerase, EC 5.3.1.5
   D-Fructose → D-Glucose  (cytosol)
   Genes: WP_021019942.1

17. Cystathionine g lyase
   H2O + L Cystathionine → 2-Oxobutanoate + L-Cysteine + Ammonium  (cytosol)
   Genes: WP_088134486.1

18. Cystathionine b lyase
   H2O + L Cystathionine → L-Homocysteine + Ammonium + Pyruvate  (cytosol)
   Genes: WP_088134486.1

19. Cystathionine b synthase
   L-Homocysteine + L-Serine → H2O + L Cystathionine  (cytosol)

Genes: WP_088134781.1, WP_021020255.1, WP_088134486.1, WP_088133024.1, WP_027694050.1, WP_088133303.1, WP_088133896.1, WP_021021398.1, WP_088134334.1, WP_021019942.1